Organism: Rattus norvegicus

Inferred computationally, by protein orthology, from the curated human pathway; names of forms and residue numbers follow that pathway's proteins.

Steps, following the curated links (steps without a link are placed after those that make their inputs):

Step 1: RAC2 GEFs activate RAC2
Inputs: GTP [cytosol] + RAC2:GDP [plasma membrane]
Outputs: GDP [cytosol] + RAC2:GTP [plasma membrane]
Catalysed by: RAC2 GEFs [cytosol], guanyl-nucleotide exchange factor activity
Where:
  RAC2:GDP = complex of GDP, RAC2
  RAC2:GTP = complex of RAC2, GTP
  RAC2 GEFs = any of ABR, BCR, Def6, DOCK2, MCF2, PREX1, TIAM1, TRIO, VAV1, VAV2, VAV3, DOCK3, DOCK4, DOCK10, SWAP70
References, PMID: 18662984, 25862245, 23255595, 17158234, 16243036, 14675773, 23757206, 15542837, 15023524, 17698854, 21151158, 24623723, 18191593, 10847683, 17060455, 17214551, 11704860, 16243035, 11919634, 7479768, 18056264
Leads to: step 6, step 8, step 10, step 2, step 4

Step 2: RAC2 translocates to the mitochondrial membrane
Inputs: RAC2:GTP [plasma membrane]
Outputs: RAC2:GTP [mitochondrial outer membrane]
References, PMID: 26016997
Leads to: step 3

Step 3: RAC2 binds effectors at the mitochondrial outer membrane
Inputs: RAC2 mitochondrial effectors + RAC2:GTP
Outputs: RAC2:GTP:RAC2 mitochondrial effectors
Location: mitochondrial outer membrane
Where:
  RAC2 mitochondrial effectors = any of ARMCX3, MTX1, SAMM50
  RAC2:GTP:RAC2 mitochondrial effectors = complex of RAC2 mitochondrial effectors, RAC2:GTP
References, PMID: 26016997, 31871319

Step 4: RAC2 translocates to the phagocytic vesicle membrane
Inputs: RAC2:GTP [plasma membrane]
Outputs: RAC2:GTP [phagocytic vesicle membrane]
References, PMID: 15169870, 23870057, 16081809
Leads to: step 5

Step 5: RAC2 binds effectors at the phagocytic vesicle membrane
Inputs: RAC2:GTP + NOX2 complex
Outputs: NOX2 complex:RAC2:GTP
Location: phagocytic vesicle membrane
Where:
  NOX2 complex = complex of flavocytochrome b558 catalytic core, phospho-Ncf4, phospho-Ncf1 {O-phospho-L-serine at 303, O-phospho-L-serine at 304, O-phospho-L-serine at 320, O-phospho-L-serine at 328, O-phospho-L-serine at 345, O-phospho-L-serine at 348}, phospho-Ncf2
  flavocytochrome b558 catalytic core = complex of CYBA, CYBB
  phospho-Ncf4: with O-phospho-L-threonine at 154, O-phospho-L-serine at 315
  phospho-Ncf2: with O-phospho-L-threonine at 233
  NOX2 complex:RAC2:GTP = complex of RAC2:GTP, NOX2 complex
References, PMID: 1660188, 15814684, 11145705

Step 6: RAC2 GAPs stimulate RAC2 GTPase activity
Inputs: RAC2:GTP [plasma membrane] + H2O [cytosol]
Outputs: RAC2:GDP [plasma membrane] + Pi [cytosol]
Catalysed by: RAC2 GAPs [cytosol], GTPase activator activity
Where:
  RAC2 GAPs = any of ARHGAP1, ARHGAP26, Arhgap35, ABR, Arhgap17, ARHGAP21, Arhgap32, ARHGAP42, BCR, Depdc1b, OPHN1, PIK3R1, PIK3R2, Racgap1, SYDE1
References, PMID: 16777452, 17765681, 7479768, 31871319, 27481945

Step 7: RAC2 GDIs block activation of RAC2
Inputs: RAC2:GDP [plasma membrane] + Arhgdia [cytosol]
Outputs: ARHGDIA:RAC2:GDP [cytosol]
Where:
  ARHGDIA:RAC2:GDP = complex of RAC2:GDP, Arhgdia
References, PMID: 9113980, 1464587

Step 8: RAC2 translocates to the ER membrane
Inputs: RAC2:GTP [plasma membrane]
Outputs: RAC2:GTP [endoplasmic reticulum membrane]
References, PMID: 11149925
Leads to: step 9

Step 9: RAC2 binds effectors at the ER membrane
Inputs: RAC2:GTP + RAC2 endoplasmic reticulum effectors
Outputs: RAC2:GTP:RAC2 endoplasmic reticulum effectors
Location: endoplasmic reticulum membrane
Where:
  RAC2 endoplasmic reticulum effectors = any of ANKLE2, EMD, ESYT1, LBR, LMAN1, PGRMC2, VAPB, VRK2
  RAC2:GTP:RAC2 endoplasmic reticulum effectors = complex of RAC2:GTP, RAC2 endoplasmic reticulum effectors
References, PMID: 31871319

Step 10: RAC2 binds effectors at the plasma membrane
Inputs: RAC2:GTP [plasma membrane] + RAC2 plasma membrane effectors [cytosol]
Outputs: RAC2:GTP:RAC2 cytosolic effectors [plasma membrane]
Where:
  RAC2 plasma membrane effectors = any of IQGAP1 dimer, Garre1, PAK1 dimer, PAK4, PI3K alpha, PLD2, ABI1, ABI2, Baiap2l1, CAV1, Cdc42, Cdc42ep1, Cdc42ep4, Depdc1b, DIAPH3, DSG2, EPHA2, GIT1, GIT2, ITGB1, Lamtor1, MCAM, MPP7, NCKAP1, F1LU76, PAK2 dimer, RAB7A(1-207), Slitrk5, STBD1, TAOK3, TFRC(1-760), VAMP3, D3ZKC8, WAVE2 Regulatory Complex
  IQGAP1 dimer = complex of 2 G3V7Q7
  PAK1 dimer = complex of 2 PAK1
  PI3K alpha = complex of PI3K-regulatory subunits, PIK3CA
  PI3K-regulatory subunits = any of PIK3R1, PIK3R2, PIK3R3
  DIAPH3 (as a complex) = complex of 2 DIAPH3
  PAK2 dimer = complex of 2 PAK2
  WAVE2 Regulatory Complex = complex of NCKAP1, NCKAP1L, ABI, CYFIP1, BRK1, WASF2
  ABI = any of ABI1, ABI2
  RAC2:GTP:RAC2 cytosolic effectors = complex of RAC2:GTP, RAC2 plasma membrane effectors
References, PMID: 8645157, 1660188, 21378159, 15169870, 17269730, 9705280, 15814684, 31871319, 31389670, 11145705

Members (83): Abi1, Abi2, Abr, Ankle2, Arhgap1, Arhgap17, Arhgap21, Arhgap26, Arhgap32, Arhgap35, Arhgap42, Arhgdia, Armcx3, Baiap2l1, Bcr, Brk1, Cav1, Cdc42, Cdc42ep1, Cdc42ep4, Cyba, Cybb, Cyfip1, D3ZKC8, Def6, Depdc1b, Diaph3, Dock10, Dock2, Dock3, Dock4, Dsg2, Emd, Epha2, Esyt1, F1LU76, G3V7Q7, Garre1, Git1, Git2, Itgb1, Lamtor1, Lbr, Lman1, Mcam, Mcf2, Mpp7, Mtx1, Ncf1, Ncf2, Ncf4, Nckap1, Nckap1l, Ophn1, Pak1, Pak2, Pak4, Pgrmc2, Pik3ca, Pik3r1, Pik3r2, Pik3r3, Pld2, Prex1, Rab7a, Rac2, Racgap1, Samm50, Slitrk5, Stbd1, Swap70, Syde1, Taok3, Tfrc, Tiam1, Trio, Vamp3, Vapb, Vav1, Vav2, Vav3, Vrk2, Wasf2

Name of the pathway: RAC2 GTPase cycle
Reactome R-RNO-9013404

Part of: RHO GTPase cycle

References, PMID: 32542921, 23850828, 12468931